Chondroitin sulfate biosynthesis in Emiliania huxleyi CCMP1516

Class: Glycan metabolism. Proteins placed by automatic annotation (unreviewed entries).

Member: protein xylosyltransferase (EC 2.4.2.26). Genes: EMIHUDRAFT_468759 (A0A0D3JX58), EMIHUDRAFT_254125 (A0A0D3JXF1), EMIHUDRAFT_222248 (A0A0D3KYN3)
  L-seryl-[protein] + UDP-alpha-D-xylose = 3-O-(beta-D-xylosyl)-L-seryl-[protein] + UDP + H(+) [RHEA:50192]
